Galactose metabolism in Mycobacterium marseillense
Subsystem of 701042.4 (emmamglass/ProbioticsAndWomensHealth), a genome-scale metabolic model of Mycobacterium marseillense. It holds 7 reactions and 23 genes.
The model file names no subsystems; reactions are grouped by the subsystem or pathway that their identifiers have in BiGG, VMH, KEGG or MetaCyc, so a group may be only a fragment of its pathway.
Identifiers like mes:Meso_0785 are KEGG genes, often of other species, which seem to stand in for this genome's matching genes.

reaction | equation | compartment | EC | gene rule | PMID
rxn38829_c: 4-epimerase | UDP-glucose <-> UDP-galactose | cytosol | 5.1.3.2 | mes:Meso_0785 or erf:FIU90_05980 or bme:BMEI1237 or halu:HUG12_21325 or brs:S23_22500 or mmal:CKJ54_17575 or sva:SVA_2032 or mmal:CKJ54_21600 or rbh:B4966_12930 or mmal:CKJ54_16990 or clg:Calag_1075 or mmal:CKJ54_02105 or mjl:Mjls_3772 or kuy:FY550_08560 or mmal:CKJ54_11315 | -
rxn00701_c: UDPglucose:alpha-D-galactose-1-phosphate uridylyltransferase | D-Galactose 1-phosphate + UDP-glucose <-> UDP-galactose + Glucose-1-phosphate | cytosol | 2.7.7.12 | mmal:CKJ54_21180 | -
rxn00358_c: UDP-D-galactopyranose furanomutase | UDP-galactose <-> UDP-D-galacto-1,4-furanose | cytosol | 5.4.99.9 | mmal:CKJ54_00995 | -
rxn33488_c: Sucrose Alpha-Glucohydrolase | Sucrose + H2O <-> D-Fructose + ALPHA-D-GLUCOSE | cytosol | 3.2.1.10, 3.2.1.20, 3.2.1.26 | dco:SAMEA4475696_1400 or mmal:CKJ54_07545 | -
rxn33087_c: ATP:D-tagatose-6-phosphate 1-phosphotransferase | D-Tagatose 6-phosphate + ATP <-> D-Tagatose 1,6-biphosphate + ADP + H+ | cytosol | 2.7.1.11, 2.7.1.144, 2.7.1.56 | mmal:CKJ54_17425 | -
rxn02095_c: Galactitol:NAD+ 2-oxidoreductase | Dulcose + NAD <-> D-Tagatose + NADH + H+ | cytosol | 1.1.1.16 | mcb:Mycch_2957 or malu:KU6B_04600 | -
rxn34770_c: ATP:D-galactose 1-phosphotransferase | Galactose + ATP <-> ADP + H+ + D-Galactose 1-phosphate | cytosol | 2.7.1.6 | mmal:CKJ54_21175 | -